MapMan bin: Protein modification > targeting peptide maturation > endomembrane system > site-1 protease (S1P)
Species: Spirodela polyrhiza
Database: MapMan bin assignment (MapMan store resource 545)
Identifier: 18.11.1.2
Parent bin: Protein modification > targeting peptide maturation > endomembrane system

Genes assigned to this bin (1):
- spipo26g0004900
